Pathway: beta-Lactam resistance - Hydrogenophaga taeniospiralis
KEGG pathway htn01501
Organism: Hydrogenophaga taeniospiralis (Prokaryotes > Bacteria > Betaproteobacteria > Hydrogenophaga)
Derived from the reference map by orthology, which does not show that the pathway is active here.
Class: Human Diseases > Drug resistance: antimicrobial

The beta-lactam antibiotics are the most widely used group of antibiotics, which exert their effect by interfering with the structural crosslinking of peptidoglycans in bacterial cell walls. Over the past decades, a rapid increase in the number of beta-lactam-resistant clinical isolates is observed. Bacterial resistance to beta-lactam antibiotics can be achieved by any of the following strategies: producing inactivating enzymes called beta-lactamases, altering the beta-lactam targets of penicillin-binding proteins (PBPs), reducing transport of beta-lactams into the periplasmic space via changes in porins, and using the mechanisms for exclusion of beta-lactams by way of efflux pumps. Resistance may result from intrinsic properties of organisms, through gene mutations, and through plasmid- and transposon-specified genes.

## Interactions and regulation (reference wiring, genes placed by orthology)
- Key: -> activation, -| inhibition, => induced expression, =| repressed expression, --- binding, -+- dissociation, ..> indirect effect, -/- lost interaction, ... state change.
- beta-Lactam antibiotics -| KI616_06305 [mrcA]/KI616_17235 [mrcA]; mrdA; KI616_04290 [ftsI]; the complex of KI616_01215 [acrB] group (KI616_01215 [acrB], KI616_08385 [acrB], KI616_11770 [acrB], KI616_12780 [acrB], KI616_16250 [acrB]) + KI616_01210 [acrA] group (KI616_01210 [acrA], KI616_08390 [acrA], KI616_11765 [acrA], KI616_12775 [acrA], KI616_16255 [acrA]) + KI616_08370 [tolC]/KI616_16245 [oprM]/KI616_18435 [oprM]
- beta-Lactam antibiotics -> KI616_01765 [ampG] (indirect effect)
- KI616_01765 [ampG] -> nagZ (indirect effect)

## Genes
- KI616_01765: AmpG family muropeptide MFS transporter [K08218]
- nagZ (KI616_19920): beta-N-acetylhexosaminidase [K01207; EC 3.2.1.52]
- KI616_01210: efflux RND transporter periplasmic adaptor subunit [K03585]
- KI616_08390: efflux RND transporter periplasmic adaptor subunit [K03585]
- KI616_11765: efflux RND transporter periplasmic adaptor subunit [K03585]
- KI616_12775: efflux RND transporter periplasmic adaptor subunit [K03585]
- KI616_16255: efflux RND transporter periplasmic adaptor subunit [K03585]
- KI616_01215: efflux RND transporter permease subunit [K18138]
- KI616_08385: efflux RND transporter permease subunit [K18138]
- KI616_11770: efflux RND transporter permease subunit [K18138]
- KI616_12780: efflux RND transporter permease subunit [K18138]
- KI616_16250: efflux RND transporter permease subunit [K18138]
- KI616_16245: efflux transporter outer membrane subunit [K18139]
- KI616_18435: efflux transporter outer membrane subunit [K18139]
- KI616_08370: TolC family outer membrane protein [K12340]
- KI616_06305: penicillin-binding protein 1A [K05366; EC 2.4.99.28, 3.4.16.4]
- KI616_17235: PBP1A family penicillin-binding protein [K05366; EC 2.4.99.28, 3.4.16.4]
- mrdA (KI616_01655): penicillin-binding protein 2 [K05515; EC 3.4.16.4]
- KI616_04290: penicillin-binding protein 2 [K03587; EC 3.4.16.4]
